EMBL GEMs Lactobacillus kimchicus JCM 15530: Methylglyoxal Metabolism
Organism: Lactobacillus kimchicus JCM 15530
4 reactions and 6 genes.
The model file names no subsystems; reactions are grouped by the subsystem or pathway that their identifiers have in BiGG, VMH, KEGG or MetaCyc, so a group may be only a fragment of its pathway.

1. Methylglyoxal synthase, EC 4.2.3.3
   Dihydroxyacetone phosphate → Methylglyoxal + Phosphate  (cytosol)
   Genes: none (spontaneous)

2. Aldose reductase (methylglyoxal), EC 1.1.1.-
   H+ + Methylglyoxal + NADPH → Acetol + NADP+  (cytosol)
   Genes: WP_056942255.1 or WP_056942633.1 or WP_056942647.1 or WP_056942725.1

3. D-Lactaldehyde:NAD+ 1-oxidoreductase, EC 1.1.1.79
   H+ + Methylglyoxal + NADH → D-Lactaldehyde + NAD+  (cytosol)
   Genes: WP_056942107.1

4. L-Lactaldehyde:NADP+ 1-oxidoreductase, EC 1.2.1.49
   H+ + Methylglyoxal + NADPH → L-Lactaldehyde + NADP+  (cytosol)
   Genes: WP_082593337.1